MapMan bin: External stimuli response > pathogen > defense mechanisms > systemic acquired resistance (SAR) > regulatory protein (SNI1)
Species: Carica papaya
Database: MapMan bin assignment (PLAZA 5.0)
Identifier: 26.9.3.1.3
Parent bin: External stimuli response > pathogen > defense mechanisms > systemic acquired resistance (SAR)

Genes assigned to this bin (1):
- Cpa.g.sc7.33
